Organism: Pisum sativum
Source: MapMan bin assignment (PLAZA 5.0)

Genes assigned to this bin (1):
- Psat5g137080

MapMan bin: Lipid metabolism > fatty acid biosynthesis > acetyl-CoA carboxylation > monomeric acetyl-CoA carboxylase
Identifier: 5.1.3.1
Parent bin: Lipid metabolism > fatty acid biosynthesis > acetyl-CoA carboxylation
